A KEGG organism pathway
Organism: Sphingobacterium multivorum (Prokaryotes > Bacteria > Bacteroidota > Sphingobacterium)
Genes are placed on KEGG's reference pathway by orthology. The organism may not use every step.

Genes
rpsA (I6J00_22360): 30S ribosomal protein S1 [K02945]
rpsB (I6J00_13050): 30S ribosomal protein S2 [K02967]
rpsC (I6J00_19485): 30S ribosomal protein S3 [K02982]
rpsD (I6J00_19585): 30S ribosomal protein S4 [K02986]
rpsE (I6J00_19540): 30S ribosomal protein S5 [K02988]
I6J00_11935: 30S ribosomal protein S6 [K02990]
rpsG (I6J00_12715): 30S ribosomal protein S7 [K02992]
rpsH (I6J00_19525): 30S ribosomal protein S8 [K02994]
rpsI (I6J00_13045): 30S ribosomal protein S9 [K02996]
rpsJ (I6J00_12725): 30S ribosomal protein S10 [K02946]
rpsK (I6J00_19580): 30S ribosomal protein S11 [K02948]
I6J00_12710: 30S ribosomal protein S12 [K02950]
rpsM (I6J00_19575): 30S ribosomal protein S13 [K02952]
rpsN (I6J00_19520): 30S ribosomal protein S14 [K02954]
rpsO (I6J00_20550): 30S ribosomal protein S15 [K02956]
I6J00_14735: 30S ribosomal protein S16 [K02959]
rpsQ (I6J00_19500): 30S ribosomal protein S17 [K02961]
I6J00_11940: 30S ribosomal protein S18 [K02963]
rpsS (I6J00_19475): 30S ribosomal protein S19 [K02965]
I6J00_21655: 30S ribosomal protein S20 [K02968]
I6J00_11480: 30S ribosomal protein S21 [K02970]
I6J00_21585: 50S ribosomal protein L1 [K02863]
rplB (I6J00_19470): 50S ribosomal protein L2 [K02886]
rplC (I6J00_19455): 50S ribosomal protein L3 [K02906]
rplD (I6J00_19460): 50S ribosomal protein L4 [K02926]
rplE (I6J00_19515): 50S ribosomal protein L5 [K02931]
rplF (I6J00_19530): 50S ribosomal protein L6 [K02933]
rplL (I6J00_21595): 50S ribosomal protein L7/L12 [K02935]
I6J00_11945: 50S ribosomal protein L9 [K02939]
I6J00_21590: 50S ribosomal protein L10 [K02864]
rplK (I6J00_21580): 50S ribosomal protein L11 [K02867]
rplM (I6J00_13040): 50S ribosomal protein L13 [K02871]
rplN (I6J00_19505): 50S ribosomal protein L14 [K02874]
rplO (I6J00_19550): 50S ribosomal protein L15 [K02876]
rplP (I6J00_19490): 50S ribosomal protein L16 [K02878]
rplQ (I6J00_19595): 50S ribosomal protein L17 [K02879]
rplR (I6J00_19535): 50S ribosomal protein L18 [K02881]
rplS (I6J00_12880): 50S ribosomal protein L19 [K02884]
rplT (I6J00_07655): 50S ribosomal protein L20 [K02887]
rplU (I6J00_05655): 50S ribosomal protein L21 [K02888]
rplV (I6J00_19480): 50S ribosomal protein L22 [K02890]
rplW (I6J00_19465): 50S ribosomal protein L23 [K02892]
rplX (I6J00_19510): 50S ribosomal protein L24 [K02895]
I6J00_13565: 50S ribosomal protein L25/general stress protein Ctc [K02897]
rpmA (I6J00_05650): 50S ribosomal protein L27 [K02899]
I6J00_17130: 50S ribosomal protein L28 [K02902]
rpmC (I6J00_19495): 50S ribosomal protein L29 [K02904]
rpmD (I6J00_19545): 50S ribosomal protein L30 [K02907]
I6J00_12100: type B 50S ribosomal protein L31 [K02909]
rpmF (I6J00_21245): 50S ribosomal protein L32 [K02911]
rpmG (I6J00_17135): 50S ribosomal protein L33 [K02913]
rpmH (I6J00_22305): 50S ribosomal protein L34 [K02914]
rpmI (I6J00_07660): 50S ribosomal protein L35 [K02916]
ykgO (I6J00_19570): type B 50S ribosomal protein L36 [K02919]
I6J00_21610: 16S ribosomal RNA [K01977]
rrf (I6J00_11585): 5S ribosomal RNA [K01985]

This pathway is Ribosome - Sphingobacterium multivorum.
KEGG pathway smui03010
Class: Genetic Information Processing > Translation
